Organism: Catenaria anguillulae PL171. Proteins placed by automatic annotation (unreviewed entries).

Sub-pathway: myo-inositol from D-glucose 6-phosphate
Step 1 of 2: inositol-3-phosphate synthase (EC 5.5.1.4). Genes: BCR44DRAFT_124836 (A0A1Y2HR53)
  D-glucose 6-phosphate = 1D-myo-inositol 3-phosphate [RHEA:10716]
Step 2 of 2: inositol-phosphate phosphatase (EC 3.1.3.25). Genes: BCR44DRAFT_119655 (A0A1Y2HA80)
  a myo-inositol phosphate + H2O = myo-inositol + phosphate [RHEA:24056]

Pathway: myo-inositol biosynthesis (polyol metabolism) in Catenaria anguillulae PL171.
